Organism: Staphylococcus epidermidis ATCC 12228, genome GCF_000007645.1 (Bacilli); 7 of 7 orthologous groups of one pathway present.

- SsuD, Pyrimidine monooxygenase RutA (COG2141; EC 1.14.99.46): SE_RS01470 (WP_001832263.1, 434 aa), SE_RS06195 (WP_002484988.1, 331 aa), SE_RS08700 (WP_002456994.1, 341 aa)
- PncA, Ureidoacrylate amidohydrolase (COG1335; EC 3.5.1.110): SE_RS07790 (WP_002457081.1, 184 aa)
- RidA, Enamine deaminase RidA (COG0251; EC 3.5.99.10): SE_RS11150 (WP_001832217.1, 126 aa)
- NfnB, Malonic semialdehyde reductase (COG0778; EC 1.1.1.298): SE_RS02765 (WP_001831981.1, 180 aa), SE_RS09590 (WP_164924951.1, 209 aa), SE_RS10105 (WP_002485245.1, 220 aa), SE_RS11510 (WP_002485228.1, 251 aa)
- YdfG, 3-hydroxy acid dehydrogenase (COG4221; 1.1.1.298;EC 1.1.1.381): SE_RS09930 (WP_002438215.1, 230 aa)
- RutF, NADH-flavin reductase (COG1853; EC 1.5.1.42): SE_RS09320 (WP_002456632.1, 203 aa)
- UraA, Xanthine/uracil permease (COG2233): SE_RS04125 (WP_001830174.1, 435 aa), SE_RS11480 (WP_002455896.1, 422 aa)

Pathway or system: Pyrimidine degradation.
